AGORA2 Proteus vulgaris ATCC 49132: Glutathione metabolism
Organism: Proteus vulgaris ATCC 49132
7 reactions and 11 genes.
Reactions are grouped by the subsystem they have in other AGORA2 strains.

1. (5-Glutamyl)-peptide:amino-acid 5-glutamyltransferase (5GLUP5T1), EC 2.3.2.2
   L-3-Cyanoalanine + L-glutamate + proton <=> gamma-Glutamyl-beta-cyanoalanine + Water  (cytoplasm)
   Genes: Proteus_vulgaris_ATCC_49132__.RAST.CDS.293
   MetaNetX MNXR74185

2. (5-Glutamyl)-peptide:amino-acid 5-glutamyltransferase (5GLUP5T2), EC 2.3.2.2
   L-3-Cyanoalanine + L-glutamate + 2 proton => gamma-Glutamyl-3-aminopropiononitrile + Carbon dioxide + Water  (cytoplasm)
   Genes: Proteus_vulgaris_ATCC_49132__.RAST.CDS.293
   MetaNetX MNXR79647

3. Alanyl Aminopeptidase (Cys-Gly) (AMPTASECG), EC 3.4.11.1, 3.4.11.2, 3.4.11.23, 3.4.13.-, 3.4.13.18
   L-cysteinylglycine + Water => L-cysteine + Glycine  (cytoplasm)
   Genes: Proteus_vulgaris_ATCC_49132__.RAST.CDS.2885 or Proteus_vulgaris_ATCC_49132__.RAST.CDS.1073 or Proteus_vulgaris_ATCC_49132__.RAST.CDS.3435 or Proteus_vulgaris_ATCC_49132__.RAST.CDS.3156 or Proteus_vulgaris_ATCC_49132__.RAST.CDS.38 or Proteus_vulgaris_ATCC_49132__.RAST.CDS.2571 or Proteus_vulgaris_ATCC_49132__.RAST.CDS.1870 or Proteus_vulgaris_ATCC_49132__.RAST.CDS.2571
   Rhea 28786; KEGG R00899; MetaNetX MNXR95828

4. Gamma-Glutamylcysteine Synthetase (GLUCYS), EC 6.3.2.2
   ATP + L-cysteine + L-glutamate => ADP + gamma-L-Glutamyl-L-cysteine + proton + hydrogenphosphate  (cytoplasm)
   Genes: Proteus_vulgaris_ATCC_49132__.RAST.CDS.25
   Rhea 13288; KEGG R00894; MetaNetX MNXR100074

5. Glutathione Synthetase (GTHS), EC 6.3.2.3
   ATP + gamma-L-Glutamyl-L-cysteine + Glycine => ADP + Reduced glutathione + proton + hydrogenphosphate  (cytoplasm)
   Genes: Proteus_vulgaris_ATCC_49132__.RAST.CDS.62
   Rhea 13560; KEGG R00497; MetaNetX MNXR100450

6. glutathione disulfide reductase (GTHRD), EC 1.8.1.7
   2 Reduced glutathione + Nicotinamide adenine dinucleotide phosphate <=> Oxidized glutathione + proton + Nicotinamide adenine dinucleotide phosphate - reduced  (cytoplasm)
   Genes: Proteus_vulgaris_ATCC_49132__.RAST.CDS.972
   MetaNetX MNXR2826

7. Gamma-glutamyltransferase (GGTA), EC 2.3.2.2
   L-cysteinylglycine + L-glutamate => Reduced glutathione + Water  (cytoplasm)
   Genes: Proteus_vulgaris_ATCC_49132__.RAST.CDS.293
   MetaNetX MNXR31648

Genes: Proteus_vulgaris_ATCC_49132__.RAST.CDS.293, Proteus_vulgaris_ATCC_49132__.RAST.CDS.2885, Proteus_vulgaris_ATCC_49132__.RAST.CDS.1073, Proteus_vulgaris_ATCC_49132__.RAST.CDS.3435, Proteus_vulgaris_ATCC_49132__.RAST.CDS.3156, Proteus_vulgaris_ATCC_49132__.RAST.CDS.38, Proteus_vulgaris_ATCC_49132__.RAST.CDS.2571, Proteus_vulgaris_ATCC_49132__.RAST.CDS.1870, Proteus_vulgaris_ATCC_49132__.RAST.CDS.25, Proteus_vulgaris_ATCC_49132__.RAST.CDS.972, Proteus_vulgaris_ATCC_49132__.RAST.CDS.62